Organism: Mus musculus (translated from human by orthology)

Regulation collected from pathway and interaction resources:
1. E2f4 (Transcription factor E2F4) regulates transcription of [this gene product] [HTRIdb, PAZAR, ReMap, DoRothEA confidence B; PMID 17531812]
2. Binding partners, no direction known: App [HINT, InnateDB; PMID 21244100, 21832049]; Sin3a [HINT, IntAct; PMID 20676127, 33961781]; Skil [NetPath, SPIKE; PMID 18334480]

Target: Ing2
Identifier: Q9ESK4
Protein name: Inhibitor of growth protein 2